1852372.3 (emmamglass/ProbioticsAndWomensHealth): Lysine biosynthesis
Organism: Varibaculum massiliense
11 reactions and 14 genes.
The model file names no subsystems; reactions are grouped by the subsystem or pathway that their identifiers have in BiGG, VMH, KEGG or MetaCyc, so a group may be only a fragment of its pathway.
The model names genes by KEGG entries, such as mcu:HMPREF0573_10024. These are probably homologs, not this organism's own genes.

- N-Succinyl-L-2,6-diaminopimelate + 2-Oxoglutarate <-> N-Succinyl-L-2-amino-6-oxopimelate + L-Glutamate in the cytosol. N-Succinyl-L-2,6-Diaminoheptanedioate:2-Oxoglutarate Amino-Transferase (EC 2.6.1.17), encoded by mcu:HMPREF0573_10024.
- L-2-Aminoadipate + 2-Oxoglutarate <-> L-Glutamate + 2-Oxoadipate in the cytosol. 2-Aminoadipic Aminotransferase (EC 2.6.1.39), encoded by mas:Mahau_2250 or kbs:EPA93_25850 or avu:BK816_08955.
- tetrahydrodipicolinate + H2O + Succinyl-CoA <-> N-Succinyl-L-2-amino-6-oxopimelate + CoA in the cytosol. Succinyl-Coa:2,3,4,5-Tetrahydropyridine-2,6-Dicarboxylate N-Succinyltransferase (EC 2.3.1.117), encoded by aos:AXE84_07225.
- N-Succinyl-L-2,6-diaminopimelate + H2O <-> Succinate + LL-2,6-Diaminopimelate in the cytosol. N-Succinyl-LL-2,6-diaminoheptanedioate amidohydrolase (EC 3.5.1.18), encoded by strn:SNAG_1753.
- LL-2,6-Diaminopimelate <-> meso-2,6-Diaminopimelate in the cytosol. LL-2,6-Diaminoheptanedioate 2-epimerase (EC 5.1.1.7), no gene assigned.
- meso-2,6-Diaminopimelate + UDP-N-acetylmuramoyl-L-alanyl-D-glutamate + ATP -> UDP-N-acetylmuramoyl-L-alanyl-D-gamma-glutamyl-meso-2-6-diaminopimelate + ADP + Phosphate + H+ in the cytosol. Udp-N-Acetylmuramoyl-L-Alanyl-D-Glutamate:(L)-Meso-2,6-Diaminoheptanedioate Gamma-Ligase (Adp-Forming) (EC 6.3.2.13), encoded by soo:FBF35_05395 or smur:BWP33_05770.
- Ala-Ala + UDP-N-acetylmuramoyl-L-alanyl-D-gamma-glutamyl-meso-2-6-diaminopimelate + ATP <-> UDP-N-acetylmuramoyl-L-alanyl-D-glutamyl-6-carboxy-L-lysyl-D-alanyl- D-alanine + ADP + Phosphate + H+ in the cytosol. UDP-N-acetylmuramoyl-L-alanyl-D-glutamyl-meso-2,6-diaminopimeloyl-D-alanyl-D-alanine synthetase (EC 6.3.2.10, 6.3.2.15), encoded by amy:ADJ76_02080 or hmo:HM1_1592 or thu:AC731_011185.
- H+ + meso-2,6-Diaminopimelate -> L-Lysine + CO2 in the cytosol. DAP-decarboxylase (EC 4.1.1.20), encoded by amy:ADJ76_04960.
- H2O + NADP + meso-2,6-Diaminopimelate <-> L-2-Amino-6-oxopimelate + NADPH + NH3 + H+ in the cytosol. meso-2,6-diaminoheptanedioate:NADP+ oxidoreductase (deaminating) (EC 1.4.1.16), encoded by ahw:NCTC11636_02225.
- NAD + tetrahydrodipicolinate <-> Dihydrodipicolinate + NADH + H+ in the cytosol. (S)-2,3,4,5-tetrahydropyridine-2,6-dicarboxylate:NAD(P)+ oxidoreductase (EC 1.3.1.26), encoded by actp:B6G06_05765.
- NADP + tetrahydrodipicolinate <-> NADPH + H+ + Dihydrodipicolinate in the cytosol. (S)-2,3,4,5-tetrahydropyridine-2,6-dicarboxylate:NAD(P)+ oxidoreductase (EC 1.3.1.26), encoded by actp:B6G06_05765.

Genes: mcu:HMPREF0573_10024, strn:SNAG_1753, mas:Mahau_2250, kbs:EPA93_25850, avu:BK816_08955, amy:ADJ76_02080, hmo:HM1_1592, thu:AC731_011185, aos:AXE84_07225, soo:FBF35_05395, smur:BWP33_05770, actp:B6G06_05765, amy:ADJ76_04960, ahw:NCTC11636_02225